Fatty acid biosynthesis in Actinomyces glycerinitolerans

Class: Lipid metabolism. Proteins placed by automatic annotation (unreviewed entries).

Other members. Genes: acpP (ACGLYG10_2219, A0A1M4S1C7)
